A KEGG organism pathway
Organism: Dermacoccus sp. PAMC28757 (Prokaryotes > Bacteria > Actinomycetota > Dermacoccus)
Projected from a reference pathway through KEGG orthologs, so not all of it need apply to this organism.

Reactions:
- 5-Methylphenazine-1-carboxylate => Pyocyanine. 5-Methylphenazine-1-carboxylate + NADH + Oxygen <=> Pyocyanine + NAD+ + CO2 + H2O (R11346, EC 1.14.13.218). Catalysed by 5-methylphenazine-1-carboxylate 1-monooxygenase: H7F30_10455.
- Chorismate => Anthranilate. Chorismate + L-Glutamine <=> Anthranilate + Pyruvate + L-Glutamate (R00986, EC 4.1.3.27). Catalysed by anthranilate synthase component I: H7F30_10020.
- Phenazine-1-carboxylate => 1-Hydroxyphenazine. Phenazine-1-carboxylate + NADH + Oxygen + H+ <=> 1-Hydroxyphenazine + NAD+ + CO2 + H2O (R11578, EC 1.14.13.218). Catalysed by 5-methylphenazine-1-carboxylate 1-monooxygenase: H7F30_10455.

This pathway is Phenazine biosynthesis - Dermacoccus sp. PAMC28757.
KEGG pathway derm00405
Class: Metabolism > Biosynthesis of other secondary metabolites
